Organism: Rhodococcus gordoniae. Proteins placed by automatic annotation (unreviewed entries).

Sub-pathway: AMP from IMP
Step 1 of 2: adenylosuccinate synthase (EC 6.3.4.4). Genes: purA (NCTC13296_02129, A0A379LYY7)
  IMP + L-aspartate + GTP = N(6)-(1,2-dicarboxyethyl)-AMP + GDP + phosphate + 2 H(+) [RHEA:15753]
Step 2 of 2: adenylosuccinate lyase (EC 4.3.2.2). Genes: purB (NCTC13296_03526, A0A379M2U2)
  (2S)-2-[5-amino-1-(5-phospho-beta-D-ribosyl)imidazole-4-carboxamido]succinate = 5-amino-1-(5-phospho-beta-D-ribosyl)imidazole-4-carboxamide + fumarate [RHEA:23920]
  N(6)-(1,2-dicarboxyethyl)-AMP = fumarate + AMP [RHEA:16853]

Pathway: AMP biosynthesis via de novo pathway (purine metabolism) in Rhodococcus gordoniae.
